Vitamin B12 metabolism in Muricomes intestini DSM 29489
Subsystem of AGORA2 Muricomes intestini DSM 29489, a genome-scale metabolic model of Muricomes intestini DSM 29489, version 2.01. It holds 25 reactions and 14 genes.
Reactions are grouped by the subsystem they have in other AGORA2 strains.

- ATP + Cobinamide + H+ <=> Adenosyl cobinamide + triphosphate(5-) in the cytoplasm. Cobinamide adenyltransferase (EC 2.5.1.17), encoded by Muricomes_intestini_DSM_29489__.RAST.CDS.2113.
- Adenosyl cobinamide + ATP => Adenosyl cobinamide phosphate + ADP + H+ in the cytoplasm. Adenosyl cobinamide kinase (EC 2.7.1.156), encoded by Muricomes_intestini_DSM_29489__.RAST.CDS.2138.
- Adenosyl cobinamide phosphate + GTP + H+ => Adenosine-GDP-cobinamide + Diphosphate in the cytoplasm. Adenosyl cobinamide phosphate guanyltransferase (EC 2.7.1.156), encoded by Muricomes_intestini_DSM_29489__.RAST.CDS.2138.
- Adenosine-GDP-cobinamide + N1-(alpha-D-ribosyl)-5,6-dimethylbenzimidazole => Adenosylcobalamin + GMP + H+ in the cytoplasm. Adenosylcobalamin 5-phosphate synthase (EC 3.1.3.73), encoded by Muricomes_intestini_DSM_29489__.RAST.CDS.2127.
- Adenosyl cobinamide + GTP => Adenosyl cobinamide phosphate + GDP + H+ in the cytoplasm. Adenosyl cobinamide kinase (GTP) (EC 2.7.1.156), encoded by Muricomes_intestini_DSM_29489__.RAST.CDS.2138.
- 2 Cob(I)alamin + H+ + NAD+ <=> 2 Cob(II)alamin + NADH in the cytoplasm. NADH cobIIalamin oxidoreductase (EC 1.16.1.4), encoded by Muricomes_intestini_DSM_29489__.RAST.CDS.733.
- cobalt-precorrin 8 <=> Cobyrinate in the cytoplasm. precorrin-8X methylmutase (EC 5.4.1.2), encoded by Muricomes_intestini_DSM_29489__.RAST.CDS.2139.
- 2 S-Adenosyl-L-methionine + Coproporphyrinogen III => 2 CO2 + 2 5-Deoxyadenosine + 2 L-methionine + Protoporphyrinogen IX in the cytoplasm. Oxygen Independent coproporphyrinogen-III oxidase (EC 1.3.99.22), no gene assigned.
- ATP + Cob(I)yrinate a,c diamide + H+ => Adenosyl cobyrinate diamide + triphosphate(5-) in the cytoplasm. cob(I)yrinic acid a,c-diamide adenosyltransferase (EC 2.5.1.17), encoded by Muricomes_intestini_DSM_29489__.RAST.CDS.2113.
- Adenosyl cobyrinate diamide + 4 ATP + 4 L-glutamine + 4 H2O => adenosyl-cobyric acid + 4 ADP + 4 L-glutamate + 4 H+ + 4 phosphate in the cytoplasm. adenosylcobyric acid synthase (glutamine-hydrolysing) (EC 6.3.5.10), encoded by Muricomes_intestini_DSM_29489__.RAST.CDS.2131.
- adenosyl-cobyric acid + 1-Aminopropan-2-ol + ATP => Adenosyl cobinamide + ADP + H+ + phosphate in the cytoplasm. adenosylcobinamide-phosphate synthase (EC 6.3.1.10), encoded by Muricomes_intestini_DSM_29489__.RAST.CDS.2129.
- adenosyl-cobyric acid + D-1-Aminopropan-2-ol O-phosphate + ATP => Adenosyl cobinamide phosphate + ADP + H+ + phosphate in the cytoplasm. adenosylcobinamide-phosphate synthase (EC 6.3.1.10), encoded by Muricomes_intestini_DSM_29489__.RAST.CDS.2129.
- S-Adenosyl-L-methionine + Precorrin 3B => S-Adenosyl-L-homocysteine + 3 H+ + Precorrin 4 in the cytoplasm. precorrin-3B C17-methyltransferase (EC 2.1.1.131), encoded by Muricomes_intestini_DSM_29489__.RAST.CDS.2123.
- S-Adenosyl-L-methionine + Precorrin 1 <=> S-Adenosyl-L-homocysteine + dihydrosirohydrochlorin in the cytoplasm. S adenosyl L methionine precorrin 1 C methyltransferase, encoded by Muricomes_intestini_DSM_29489__.RAST.CDS.2133.
- S-Adenosyl-L-methionine + Uroporphyrinogen III <=> S-Adenosyl-L-homocysteine + H+ + Precorrin 1 in the cytoplasm. S adenosyl L methionine uroporphyrinogen III C methyltransferase, encoded by Muricomes_intestini_DSM_29489__.RAST.CDS.2133.
- S-Adenosyl-L-methionine + dihydrosirohydrochlorin => S-Adenosyl-L-homocysteine + H+ + Precorrin 3 A in the cytoplasm. precorrin-2 C20-methyltransferase (EC 2.1.1.130), encoded by Muricomes_intestini_DSM_29489__.RAST.CDS.2121.
- S-Adenosyl-L-methionine + Precorrin 4 => S-Adenosyl-L-homocysteine + H+ + Precorrin 5 in the cytoplasm. precorrin-4 C11-methyltransferase (EC 2.1.1.133), encoded by Muricomes_intestini_DSM_29489__.RAST.CDS.2122.
- H+ + Precorrin 8 => Hydrogenobyrinate in the cytoplasm. precorrin-8X methylmutase (EC 5.4.1.2), encoded by Muricomes_intestini_DSM_29489__.RAST.CDS.2139.
- N1-(5-Phospho-alpha-D-ribosyl)-5,6-dimethylbenzimidazole + H2O => phosphate + N1-(alpha-D-ribosyl)-5,6-dimethylbenzimidazole in the cytoplasm. alpha-ribazole 5-phosphate phosphatase (EC 3.1.3.-), encoded by Muricomes_intestini_DSM_29489__.RAST.CDS.2128.
- Co2+ + sirohydrochlorin => cobalt-precorrin 2 + H+ in the cytoplasm. sirohydrochlorin cobaltochelatase, irreversible (EC 4.99.1.3), encoded by Muricomes_intestini_DSM_29489__.RAST.CDS.2119.
- S-Adenosyl-L-methionine + cobalt-precorrin 2 => S-Adenosyl-L-homocysteine + cobalt-precorrin 3 + H+ in the cytoplasm. precorrin-2 C20-methyltransferase (EC 2.1.1.130), encoded by Muricomes_intestini_DSM_29489__.RAST.CDS.2121.
- S-Adenosyl-L-methionine + cobalt-precorrin 3 => S-Adenosyl-L-homocysteine + cobalt-precorrin 4 in the cytoplasm. precorrin-3B C17-methyltransferase (EC 2.1.1.131), encoded by Muricomes_intestini_DSM_29489__.RAST.CDS.2123.
- S-Adenosyl-L-methionine + cobalt-precorrin 4 => S-Adenosyl-L-homocysteine + cobalt-precorrin 5 + H+ in the cytoplasm. precorrin-4 C11-methyltransferase (EC 2.1.1.133), encoded by Muricomes_intestini_DSM_29489__.RAST.CDS.2122.
- Fe2+ + sirohydrochlorin => 3 H+ + Siroheme in the cytoplasm. sirohydrochlorin ferrochelatase (EC 2.1.1.107, 1.3.1.76, 4.99.1.4), encoded by Muricomes_intestini_DSM_29489__.RAST.CDS.2119.
- H+ + L-Threonine O-3-phosphate => D-1-Aminopropan-2-ol O-phosphate + CO2 in the cytoplasm. threonine-phosphate decarboxylase (EC 4.1.1.81), encoded by Muricomes_intestini_DSM_29489__.RAST.CDS.2130.